RNA biosynthesis > transcriptional activation > B3 superfamily > REM transcription factor
Arabidopsis thaliana, MapMan bin assignment (Mercator4 X4, Ensembl Plants 39)

Identifier: 15.7.5.2
Parent bin: RNA biosynthesis > transcriptional activation > B3 superfamily

Genes assigned to this bin (85):
AT1G05615, AT1G05920, AT1G05930, AT1G08985, AT1G10455, AT1G16640, AT1G20600, AT1G26680, AT1G32030, AT1G43171, AT1G49475, AT1G50190, AT1G50220, AT1G51970, AT1G78635, AT1G78640, AT2G13985, AT2G16210, AT2G18810, AT2G21920, AT2G24645, AT2G24650, AT2G24670, AT2G24680, AT2G24681,
AT2G24690, AT2G24696, AT2G24700, AT2G27410, AT2G31420, AT2G31460, AT2G31720, AT2G32645, AT2G32905, AT2G33720, AT2G35310, AT3G06160, AT3G06220, AT3G18960, AT3G19184, AT3G24850, AT3G28853, AT3G46770, AT3G49610, AT3G53310, AT4G01580, AT4G02870, AT4G03160, AT4G03170, AT4G05630,
AT4G12617, AT4G31615, AT4G31620, AT4G31630, AT4G31640, AT4G31650, AT4G31660, AT4G31680, AT4G31690, AT4G33280, AT4G34400, AT5G09780, AT5G18090, AT5G24050, AT5G25470, AT5G25475, AT5G26805, AT5G32460, AT5G38490, AT5G38500, AT5G42700, AT5G46915, AT5G54067, AT5G57720, AT5G58280,
AT5G60130, AT5G60140, AT5G60142, AT5G66980, MEE45, REM1, REM22, RTV1, VDD, VRN1
